Glycine, serine and threonine metabolism - Thomasclavelia ramosa
KEGG pathway erm00260
Organism: Thomasclavelia ramosa (Prokaryotes > Bacteria > other Bacillota > Thomasclavelia)
The steps and any description are KEGG's general ones. This genome's genes are matched to them by orthology.
Class: Metabolism > Amino acid metabolism

Serine is derived from 3-phospho-D-glycerate, an intermediate of glycolysis, and glycine is derived from serine. Threonine is an essential amino acid, which animals cannot synthesize. In bacteria and plants, threonine is derived from aspartate.

Threonine biosynthesis, aspartate => homoserine => threonine (module M00018, complete in this genome):
Step 1: L-Aspartate => 4-Phospho-L-aspartate. ATP + L-Aspartate <=> ADP + 4-Phospho-L-aspartate (R00480, EC 2.7.2.4). Catalysed by aspartate kinase: EYR00_11085, EYR00_12975, EYR00_15155, EYR00_07885.
Step 2: 4-Phospho-L-aspartate => L-Aspartate 4-semialdehyde. L-Aspartate 4-semialdehyde + Orthophosphate + NADP+ <=> 4-Phospho-L-aspartate + NADPH + H+ (R02291, EC 1.2.1.11). Catalysed by aspartate-semialdehyde dehydrogenase: EYR00_12980.
Step 3: L-Aspartate 4-semialdehyde <=> L-Homoserine. L-Homoserine + NAD+ <=> L-Aspartate 4-semialdehyde + NADH + H+ (R01773, EC 1.1.1.3). Catalysed by homoserine dehydrogenase: EYR00_12970. Alternatively: L-Homoserine + NADP+ <=> L-Aspartate 4-semialdehyde + NADPH + H+ (R01775, EC 1.1.1.3). Catalysed by homoserine dehydrogenase: EYR00_12970.
Step 4: L-Homoserine => O-Phospho-L-homoserine. ATP + L-Homoserine <=> ADP + O-Phospho-L-homoserine (R01771, EC 2.7.1.39). Catalysed by homoserine kinase: EYR00_12960.
Step 5: O-Phospho-L-homoserine => L-Threonine. O-Phospho-L-homoserine + H2O <=> L-Threonine + Orthophosphate (R01466, EC 4.2.3.1). Catalysed by threonine synthase: EYR00_12965.

Serine biosynthesis, glycerate-3P => serine (module M00020, partly present):
Step 1: 3-Phospho-D-glycerate <=> 3-Phosphonooxypyruvate. 3-Phospho-D-glycerate + NAD+ <=> 3-Phosphonooxypyruvate + NADH + H+ (R01513, EC 1.1.1.95). Catalysed by D-3-phosphoglycerate dehydrogenase / 2-oxoglutarate reductase: EYR00_03510.
Step 2: 3-Phosphonooxypyruvate <=> O-Phospho-L-serine. O-Phospho-L-serine + 2-Oxoglutarate <=> 3-Phosphonooxypyruvate + L-Glutamate (R04173, EC 2.6.1.52). Catalysed by phosphoserine aminotransferase: serC (EYR00_03505).
Step 3: O-Phospho-L-serine => L-Serine. Reaction R00582. No gene is listed for this step.

Further reactions:
  Glycine <=> L-Serine. 5,10-Methylenetetrahydrofolate + Glycine + H2O <=> Tetrahydrofolate + L-Serine (R00945, EC 2.1.2.1). Catalysed by glycine hydroxymethyltransferase: EYR00_00575.
  L-Serine => Pyruvate. L-Serine <=> Pyruvate + Ammonia (R00220, EC 4.3.1.17, 4.3.1.19). Catalysed by L-serine dehydratase: EYR00_09400; threonine dehydratase: EYR00_13210.
  L-Threonine <=> Glycine. L-Threonine <=> Glycine + Acetaldehyde (R00751, EC 4.1.2.48). Catalysed by threonine aldolase: EYR00_13755.
  Glycine <=> L-Allothreonine. L-Allothreonine <=> Glycine + Acetaldehyde (R06171, EC 4.1.2.48). Catalysed by threonine aldolase: EYR00_13755.
  L-Threonine => 2-Oxobutanoate. L-Threonine <=> 2-Oxobutanoate + Ammonia (R00996, EC 4.3.1.19). Catalysed by threonine dehydratase: EYR00_13210.
  L-Serine => Phosphatidylserine. CDP-diacylglycerol + L-Serine <=> CMP + Phosphatidylserine (R01800, EC 2.7.8.8). Catalysed by CDP-diacylglycerol---serine O-phosphatidyltransferase: EYR00_01340.
  L-Serine => L-Tryptophan. L-Serine + Indoleglycerol phosphate <=> L-Tryptophan + D-Glyceraldehyde 3-phosphate + H2O (R02722, EC 4.2.1.20). Catalysed by tryptophan synthase alpha chain: EYR00_10155; tryptophan synthase beta chain: trpB (EYR00_10160).
  D-Glycerate => 2-Phospho-D-glycerate. D-Glycerate + ATP <=> 2-Phospho-D-glycerate + ADP (R08572, EC 2.7.1.165). Catalysed by glycerate 2-kinase: EYR00_05815.
  2-Phospho-D-glycerate <=> 3-Phospho-D-glycerate (R01518, EC 5.4.2.11, 5.4.2.12). Catalysed by 2,3-bisphosphoglycerate-dependent phosphoglycerate mutase: EYR00_05780; 2,3-bisphosphoglycerate-independent phosphoglycerate mutase: EYR00_04505.

Modules complete in this genome:
  Threonine biosynthesis, aspartate => homoserine => threonine (M00018)
